# Arachidonic acid metabolism - Phalacrocorax carbo (great cormorant)
KEGG pathway pcao00590
Organism: Phalacrocorax carbo (great cormorant) (Eukaryotes > Animals > Birds > other Neoaves)
The steps and any description are KEGG's general ones. This genome's genes are matched to them by orthology.
Class: Metabolism > Lipid metabolism

Reactions:
Phosphatidylcholine <=> Arachidonate. Phosphatidylcholine + H2O <=> 1-Acyl-sn-glycero-3-phosphocholine + Arachidonate (R01317, EC 3.1.1.4). Catalysed by secretory phospholipase A2: PLA2G12A (104039475), PLA2G12B (104046488), PLA2G1B (104051137), 104052371; cytosolic phospholipase A2: 104042136, 104042137, 104042382, 104042383, 104046958, 104046959, 104048736; calcium-independent phospholipase A2: PLA2G6 (104052989).
Arachidonate => Prostaglandin G2. Arachidonate + 2 Oxygen <=> Prostaglandin G2 (R01590, EC 1.14.99.1). Catalysed by prostaglandin-endoperoxide synthase 1: PTGS1 (104049269); prostaglandin-endoperoxide synthase 2: PTGS2 (104046206).
Prostaglandin G2 => Prostaglandin H2. Prostaglandin H2 + Acceptor + H2O <=> Prostaglandin G2 + Reduced acceptor (R00073, EC 1.14.99.1). Catalysed by prostaglandin-endoperoxide synthase 1: PTGS1; prostaglandin-endoperoxide synthase 2: PTGS2.
Prostaglandin H2 <=> Prostaglandin E2 (R02265, EC 5.3.99.3). Catalysed by microsomal prostaglandin-E synthase 2: PTGES2 (104039972); microsomal prostaglandin-E synthase 1: PTGES (104051357); cytosolic prostaglandin-E synthase: PTGES3 (104048485).
(5Z,13E)-11alpha-Hydroxy-9,15-dioxoprost-5,13-dienoate => (5Z)-11alpha-Hydroxy-9,15-dioxoprostanoate. (5Z)-11alpha-Hydroxy-9,15-dioxoprostanoate + NAD+ <=> (5Z,13E)-11alpha-Hydroxy-9,15-dioxoprost-5,13-dienoate + NADH + H+ (R04556, EC 1.3.1.48). Catalysed by prostaglandin reductase 3: PTGR3 (104042084); prostaglandin reductase 1: PTGR1 (104040916); prostaglandin reductase 2: PTGR2 (104042726).
(5Z,13E)-11alpha-Hydroxy-9,15-dioxoprost-5,13-dienoate => (5Z)-11alpha-Hydroxy-9,15-dioxoprostanoate. (5Z)-11alpha-Hydroxy-9,15-dioxoprostanoate + NADP+ <=> (5Z,13E)-11alpha-Hydroxy-9,15-dioxoprost-5,13-dienoate + NADPH + H+ (R04557, EC 1.3.1.48). Catalysed by prostaglandin reductase 3: PTGR3; prostaglandin reductase 1: PTGR1; prostaglandin reductase 2: PTGR2.
Prostaglandin E2 => Prostaglandin F2alpha. Prostaglandin F2alpha + NADP+ <=> Prostaglandin E2 + NADPH + H+ (R02581, EC 1.1.1.184, 1.1.1.189). Catalysed by carbonyl reductase 1: 104039819.
Prostaglandin H2 <=> Prostaglandin D2 (R02266, EC 5.3.99.2). Catalysed by prostaglandin-H2 D-isomerase: PTGDS (104053756); prostaglandin-H2 D-isomerase / glutathione transferase: HPGDS (104048627).
Prostaglandin H2 <=> Thromboxane A2 (R02268, EC 5.3.99.5). Catalysed by thromboxane-A synthase: TBXAS1 (104047563).
15(S)-HPETE <=> 15H-11,12-EETA (R07042, EC 1.14.14.1). Catalysed by cytochrome P450 family 2 subfamily C: CYP2C45 (104045589), CYP2AF1 (104049798); cytochrome P450 family 2 subfamily J: CYP2J25 (104041925), 104041927.
15H-11,12-EETA => 11,12,15-THETA. 15H-11,12-EETA + H2O <=> 11,12,15-THETA (R07044, EC 1.14.14.1). Catalysed by cytochrome P450 family 2 subfamily J: CYP2J25, 104041927.
15(S)-HPETE <=> 11H-14,15-EETA (R07043, EC 1.14.14.1). Catalysed by cytochrome P450 family 2 subfamily C: CYP2C45, CYP2AF1; cytochrome P450 family 2 subfamily J: CYP2J25, 104041927.
11H-14,15-EETA => 11,14,15-THETA. 11H-14,15-EETA + H2O <=> 11,14,15-THETA (R07045, EC 1.14.14.1). Catalysed by cytochrome P450 family 2 subfamily J: CYP2J25, 104041927.
Arachidonate => 5(S)-HPETE. Arachidonate + Oxygen <=> 5(S)-HPETE (R01595, EC 1.13.11.34). Catalysed by arachidonate 5-lipoxygenase: ALOX5 (104042894).
5(S)-HPETE => Leukotriene A4. 5(S)-HPETE <=> Leukotriene A4 + H2O (R03058, EC 1.13.11.34). Catalysed by arachidonate 5-lipoxygenase: ALOX5.
Leukotriene A4 => Leukotriene B4. Leukotriene A4 + H2O <=> Leukotriene B4 (R03057, EC 3.3.2.6). Catalysed by leukotriene-A4 hydrolase: LTA4H (104040865).
Leukotriene B4 => 12-Keto-leukotriene B4. Leukotriene B4 + NAD+ <=> 12-Keto-leukotriene B4 + H+ + NADH (R03863, EC 1.3.1.48). Catalysed by prostaglandin reductase 3: PTGR3; prostaglandin reductase 1: PTGR1; prostaglandin reductase 2: PTGR2.
Leukotriene B4 => 12-Keto-leukotriene B4. Leukotriene B4 + NADP+ <=> 12-Keto-leukotriene B4 + H+ + NADPH (R03864, EC 1.3.1.48). Catalysed by prostaglandin reductase 3: PTGR3; prostaglandin reductase 1: PTGR1; prostaglandin reductase 2: PTGR2.
Leukotriene A4 => Leukotriene C4. Leukotriene A4 + Glutathione <=> Leukotriene C4 (R03059, EC 4.4.1.20). Catalysed by leukotriene-C4 synthase: 104042914, 104045217.
Leukotriene C4 => Leukotriene D4. Leukotriene C4 + H2O <=> Leukotriene D4 + L-Glutamate (R09875, EC 3.4.19.14). Catalysed by gamma-glutamyltranspeptidase / glutathione hydrolase / leukotriene-C4 hydrolase: GGT1 (104039927), GGT5 (104050546).
Arachidonate => 20-HETE. Arachidonate + [Reduced NADPH---hemoprotein reductase] + Oxygen <=> 20-HETE + [Oxidized NADPH---hemoprotein reductase] + H2O (R07041, EC 1.14.14.80). Catalysed by long-chain fatty acid omega-monooxygenase: 104039395.
Arachidonate => 19(S)-HETE. Arachidonate + [Reduced NADPH---hemoprotein reductase] + Oxygen <=> 19(S)-HETE + [Oxidized NADPH---hemoprotein reductase] + H2O (R07046, EC 1.14.14.1, 1.14.14.80). Catalysed by cytochrome P450 family 2 subfamily J: CYP2J25, 104041927; long-chain fatty acid omega-monooxygenase: 104039395.
Arachidonate => 14,15-EET. Arachidonate + Oxygen + NADPH + H+ <=> 14,15-EET + NADP+ + H2O (R07048, EC 1.14.14.1). Catalysed by cytochrome P450 family 2 subfamily C: CYP2C45, CYP2AF1; cytochrome P450 family 2 subfamily J: CYP2J25, 104041927.
Arachidonate => 11,12-EET. Arachidonate + Oxygen + NADPH + H+ <=> 11,12-EET + NADP+ + H2O (R07050, EC 1.14.14.1). Catalysed by cytochrome P450 family 2 subfamily C: CYP2C45, CYP2AF1; cytochrome P450 family 2 subfamily J: CYP2J25, 104041927.
Arachidonate => 8,9-EET. Arachidonate + Oxygen + NADPH + H+ <=> 8,9-EET + NADP+ + H2O (R07051, EC 1.14.14.1). Catalysed by cytochrome P450 family 2 subfamily C: CYP2C45, CYP2AF1; cytochrome P450 family 2 subfamily J: CYP2J25, 104041927.
Arachidonate => 5,6-EET. Arachidonate + Oxygen + NADPH + H+ <=> 5,6-EET + NADP+ + H2O (R07052, EC 1.14.14.1). Catalysed by cytochrome P450 family 2 subfamily C: CYP2C45, CYP2AF1; cytochrome P450 family 2 subfamily J: CYP2J25, 104041927.
Arachidonate => 16(R)-HETE. Arachidonate + Oxygen + NADPH + H+ <=> 16(R)-HETE + NADP+ + H2O (R07054, EC 1.14.14.1). Catalysed by cytochrome P450 family 2 subfamily C: CYP2C45, CYP2AF1.
